One subsystem of EMBL GEMs Mucilaginibacter pineti 47C3B, a genome-scale metabolic model of Mucilaginibacter pineti 47C3B: 112 reactions and 96 genes.
The model file names no subsystems; reactions are grouped by the subsystem or pathway that their identifiers have in BiGG, VMH, KEGG or MetaCyc, so a group may be only a fragment of its pathway.

1. 4-aminobenzoate synthase, EC 4.1.3.38
   4-amino-4-deoxychorismate => 4-Aminobenzoate + H+ + Pyruvate  (cytosol)
   Genes: WP_091143611.1 or WP_091145949.1

2. Dihydropteroate synthase, EC 2.5.1.15
   4-Aminobenzoate + 6-hydroxymethyl-dihydropterin pyrophosphate => Dihydropteroate + Diphosphate  (cytosol)
   Genes: WP_091156891.1

3. Dihydrofolate synthase, EC 6.3.2.17
   ATP + Dihydropteroate + L-Glutamate => ADP + 7,8-Dihydrofolate + H+ + Phosphate  (cytosol)
   Genes: WP_091149707.1

4. Dihydrofolate reductase, EC 1.5.1.3
   7,8-Dihydrofolate + H+ + Nicotinamide adenine dinucleotide phosphate - reduced <=> Nicotinamide adenine dinucleotide phosphate + 5,6,7,8-Tetrahydrofolate  (cytosol)
   Genes: WP_091149593.1 or WP_091152832.1

5. 1-deoxy-D-xylulose 5-phosphate synthase, EC 2.2.1.7
   Glyceraldehyde 3-phosphate + H+ + Pyruvate => CO2 + 1-deoxy-D-xylulose 5-phosphate  (cytosol)
   Genes: WP_091154697.1

6. 1-deoxy-D-xylulose reductoisomerase, EC 1.1.1.267
   1-deoxy-D-xylulose 5-phosphate + H+ + Nicotinamide adenine dinucleotide phosphate - reduced => 2-C-methyl-D-erythritol 4-phosphate + Nicotinamide adenine dinucleotide phosphate  (cytosol)
   Genes: WP_091148751.1

7. 2-C-methyl-D-erythritol 4-phosphate cytidylyltransferase, EC 2.7.7.60
   2-C-methyl-D-erythritol 4-phosphate + CTP + H+ => 4-(cytidine 5'-diphospho)-2-C-methyl-D-erythritol + Diphosphate  (cytosol)
   Genes: WP_091152918.1

8. 4-(cytidine 5'-diphospho)-2-C-methyl-D-erythritol kinase, EC 2.7.1.148
   4-(cytidine 5'-diphospho)-2-C-methyl-D-erythritol + ATP => 2-phospho-4-(cytidine 5'-diphospho)-2-C-methyl-D-erythritol + ADP + H+  (cytosol)
   Genes: WP_091152836.1

9. 2-C-methyl-D-erythritol 2,4-cyclodiphosphate synthase, EC 4.6.1.12
   2-phospho-4-(cytidine 5'-diphospho)-2-C-methyl-D-erythritol => 2-C-methyl-D-erythritol 2,4-cyclodiphosphate + CMP  (cytosol)
   Genes: WP_091150639.1

10. 2C-methyl-D-erythritol 2,4 cyclodiphosphate dehydratase
   2-C-methyl-D-erythritol 2,4-cyclodiphosphate + Nicotinamide adenine dinucleotide - reduced => 1-hydroxy-2-methyl-2-(E)-butenyl 4-diphosphate + H2O + Nicotinamide adenine dinucleotide  (cytosol)
   Genes: WP_091142364.1

11. 1-hydroxy-2-methyl-2-(E)-butenyl 4-diphosphate reductase (dmpp), EC 1.17.1.2
   H+ + 1-hydroxy-2-methyl-2-(E)-butenyl 4-diphosphate + Nicotinamide adenine dinucleotide - reduced => Dimethylallyl diphosphate + H2O + Nicotinamide adenine dinucleotide  (cytosol)
   Genes: WP_091149915.1 or WP_091150510.1

12. Dimethylallyltranstransferase, EC 2.5.1.1
   Dimethylallyl diphosphate + Isopentenyl diphosphate => Geranyl diphosphate + Diphosphate  (cytosol)
   Genes: WP_091143428.1 or WP_091157047.1

13. Geranyltranstransferase, EC 2.5.1.10
   Geranyl diphosphate + Isopentenyl diphosphate => Farnesyl diphosphate + Diphosphate  (cytosol)
   Genes: WP_091143428.1 or WP_091150019.1 or WP_091157047.1

14. Octaprenyl pyrophosphate synthase, EC 2.5.1.90
   Farnesyl diphosphate + 5 Isopentenyl diphosphate => All-trans-Octaprenyl diphosphate + 5 Diphosphate  (cytosol)
   Genes: WP_091157047.1

15. 1,4-dihydroxy-2-naphthoate octaprenyltransferase, EC 2.5.1.74
   1,4-Dihydroxy-2-naphthoate + H+ + All-trans-Octaprenyl diphosphate => 2-Demethylmenaquinol 8 + CO2 + Diphosphate  (cytosol)
   Genes: WP_091143194.1 and WP_091145657.1

16. S-adenosylmethione:2-demthylmenaquinole methyltransferase (menaquinone 8), EC 2.1.1.163
   2-Demethylmenaquinol 8 + S-Adenosyl-L-methionine => S-Adenosyl-L-homocysteine + H+ + Menaquinol 8  (cytosol)
   Genes: WP_091143187.1 or WP_091145675.1

17. Undecaprenyl diphosphate synthase, EC 2.5.1, 2.5.1.31, 2.5.1.
   Farnesyl diphosphate + 8 Isopentenyl diphosphate => 8 Diphosphate + Undecaprenyl diphosphate  (cytosol)
   Genes: WP_091147342.1

18. Isopentenyl-diphosphate D-isomerase, EC 5.3.3.2
   Isopentenyl diphosphate <=> Dimethylallyl diphosphate  (cytosol)
   Genes: WP_091157427.1

19. 1-hydroxy-2-methyl-2-(E)-butenyl 4-diphosphate reductase (ipdp), EC 1.17.1.2
   H+ + 1-hydroxy-2-methyl-2-(E)-butenyl 4-diphosphate + Nicotinamide adenine dinucleotide - reduced => H2O + Isopentenyl diphosphate + Nicotinamide adenine dinucleotide  (cytosol)
   Genes: WP_091149915.1 or WP_091150510.1

20. Pyridoxine 5'-phosphate synthase
   1-deoxy-D-xylulose 5-phosphate + Nicotinamide adenine dinucleotide + O-Phospho-4-hydroxy-L-threonine => CO2 + H+ + 2 H2O + Nicotinamide adenine dinucleotide - reduced + Pyridoxine 5'-phosphate + Phosphate  (cytosol)
   Genes: WP_091148921.1 or (WP_091148921.1 and WP_091149185.1)

21. Pyridoxine 5'-phosphate oxidase, EC 1.4.3.5
   O2 + Pyridoxine 5'-phosphate => Hydrogen peroxide + Pyridoxal 5'-phosphate  (cytosol)
   Genes: WP_091147031.1

22. D-alanine transaminase
   D-Alanine + Pyridoxal 5'-phosphate => Pyridoxamine 5'-phosphate + Pyruvate  (cytosol)
   Genes: WP_091154690.1

23. Hypothetical enyme, EC 3.1.3.74
   H2O + Pyridoxamine 5'-phosphate => Phosphate + Pyridoxamine  (cytosol)
   Genes: WP_091150640.1 or WP_091152775.1

24. Pyridoxamine 5'-phosphate oxidase, EC 1.4.3.5
   H2O + O2 + Pyridoxamine 5'-phosphate => Hydrogen peroxide + Ammonium + Pyridoxal 5'-phosphate  (cytosol)
   Genes: WP_091147031.1

25. Alanine transaminase
   L-Alanine + Pyridoxal 5'-phosphate => Pyridoxamine 5'-phosphate + Pyruvate  (cytosol)
   Genes: WP_091154690.1

26. Pyridoxal 5-phosphate phosphatase, EC 3.1.3.74
   H2O + Pyridoxal 5'-phosphate => Phosphate + Pyridoxal  (cytosol)
   Genes: WP_091150640.1 or WP_091152775.1

27. Pyridoxal kinase, EC 2.7.1.35
   ATP + Pyridoxal => ADP + H+ + Pyridoxal 5'-phosphate  (cytosol)

28. Pyridoxine 5-phosphate phosphatase, EC 3.1.3.74
   H2O + Pyridoxine 5'-phosphate => Phosphate + Pyridoxine  (cytosol)
   Genes: WP_091150640.1 or WP_091152775.1

29. S-adenosylmethione:2-demethylmenaquinone methyltransferase
   2-Demethylmenaquinone 8 + S-Adenosyl-L-methionine => S-Adenosyl-L-homocysteine + H+ + Menaquinone 8  (cytosol)
   Genes: WP_091143187.1

30. L-aspartate oxidase
   L-Aspartate + Menaquinone 8 => H+ + Iminoaspartate + Menaquinol 8  (cytosol)
   Genes: WP_091151341.1

31. Quinolinate synthase, EC 2.5.1.72
   Dihydroxyacetone phosphate + Iminoaspartate => 2 H2O + Phosphate + Quinolinate  (cytosol)
   Genes: WP_091151343.1

32. Nicotinate-nucleotide diphosphorylase (carboxylating), EC 2.4.2.19
   2 H+ + 5-Phospho-alpha-D-ribose 1-diphosphate + Quinolinate => CO2 + Nicotinate D-ribonucleotide + Diphosphate  (cytosol)
   Genes: WP_091145936.1

33. Aspartate 1-decarboxylase, EC 4.1.1.15
   L-Aspartate + H+ => Beta-Alanine + CO2  (cytosol)
   Genes: WP_091150411.1

34. Pantothenate synthase, EC 6.3.2.1
   Beta-Alanine + ATP + (R)-Pantoate => AMP + H+ + (R)-Pantothenate + Diphosphate  (cytosol)
   Genes: WP_091150409.1

35. Pantothenate kinase, EC 2.7.1.33
   ATP + (R)-Pantothenate => D-4'-Phosphopantothenate + ADP + H+  (cytosol)
   Genes: WP_091151172.1 or WP_091154733.1

36. Phosphopantothenate-cysteine ligase, EC 6.3.2.5
   D-4'-Phosphopantothenate + CTP + L-Cysteine => N-((R)-4-Phosphopantothenoyl)-L-cysteine + CMP + H+ + Diphosphate  (cytosol)
   Genes: WP_091154517.1

37. Phosphopantothenoylcysteine decarboxylase, EC 4.1.1.36
   N-((R)-4-Phosphopantothenoyl)-L-cysteine + H+ => CO2 + Pantetheine 4'-phosphate  (cytosol)
   Genes: WP_091154517.1

38. Pantetheine-phosphate adenylyltransferase, EC 2.7.7.3
   ATP + H+ + Pantetheine 4'-phosphate => Dephospho-CoA + Diphosphate  (cytosol)
   Genes: WP_091144904.1

39. Dephospho-CoA kinase, EC 2.7.1.24
   ATP + Dephospho-CoA => ADP + Coenzyme A + H+  (cytosol)
   Genes: WP_091154982.1

40. L-aspartate oxidase
   L-Aspartate + Ubiquinone-8 => H+ + Iminoaspartate + Ubiquinol-8  (cytosol)
   Genes: WP_091151341.1

41. L-aspartate oxidase, EC 1.5.99
   L-Aspartate + Fumarate => H+ + Iminoaspartate + Succinate  (cytosol)
   Genes: WP_091151341.1

42. L-aspartate oxidase, EC 1.4.3.16
   L-Aspartate + O2 => H+ + Hydrogen peroxide + Iminoaspartate  (cytosol)
   Genes: WP_091151341.1

43. Biotin synthase (ala-L producing)
   L-Cysteine + Dethiobiotin => L-Alanine + Biotin + 2 H+  (cytosol)
   Genes: WP_091143210.1

44. Biotin synthase, EC 2.8.1.6
   Dethiobiotin + 2 Sulfur <=> Biotin + Hydrogen sulfide  (cytosol)

45. Biotin synthase, EC 2.8.1.6
   S-Adenosyl-L-methionine + Dethiobiotin + Sulfur => Biotin + 5'-Deoxyadenosine + H+ + L-Methionine  (cytosol)
   Genes: WP_091143210.1

46. 5'-deoxyadenosine nuclosidase
   5'-Deoxyadenosine + H2O => 5'-deoxyribose + Adenine  (cytosol)

47. 3,4-Dihydroxy-2-butanone-4-phosphate synthase, EC 4.1.99.12
   D-Ribulose 5-phosphate => 3,4-dihydroxy-2-butanone 4-phosphate + Formate + H+  (cytosol)
   Genes: WP_091154867.1

48. Riboflavin synthase, EC 2.5.1.78
   4-(1-D-Ribitylamino)-5-aminouracil + 3,4-dihydroxy-2-butanone 4-phosphate => 6,7-Dimethyl-8-(1-D-ribityl)lumazine + 2 H2O + Phosphate  (cytosol)
   Genes: WP_091156107.1 or (WP_091147710.1 and WP_091156107.1)

49. Riboflavin synthase, EC 2.5.1.9
   2 6,7-Dimethyl-8-(1-D-ribityl)lumazine => 4-(1-D-Ribitylamino)-5-aminouracil + Riboflavin  (cytosol)
   Genes: WP_091156107.1 or (WP_091147710.1 and WP_091156107.1)

50. Riboflavin kinase, EC 2.7.1.26
   ATP + Riboflavin => ADP + FMN + H+  (cytosol)
   Genes: WP_091150144.1

51. FMN adenylyltransferase, EC 2.7.7.2
   ATP + FMN + H+ => Flavin adenine dinucleotide oxidized + Diphosphate  (cytosol)
   Genes: WP_091150144.1

52. FMN reductase, EC 1.5.1.42
   FMN + H+ + Nicotinamide adenine dinucleotide - reduced => Reduced FMN + Nicotinamide adenine dinucleotide  (cytosol)
   Genes: WP_091144018.1

53. Erythrose 4-phosphate dehydrogenase, EC 1.2.1.72
   D-Erythrose 4-phosphate + H2O + Nicotinamide adenine dinucleotide <=> 4-Phospho-D-erythronate + 2 H+ + Nicotinamide adenine dinucleotide - reduced  (cytosol)
   Genes: WP_091143742.1 or WP_091149656.1

54. Erythronate 4-phosphate (4per) dehydrogenase, EC 1.1.1.290
   4-Phospho-D-erythronate + Nicotinamide adenine dinucleotide <=> H+ + Nicotinamide adenine dinucleotide - reduced + 2-Oxo-3-hydroxy-4-phosphobutanoate  (cytosol)
   Genes: WP_091148930.1

55. O-Phospho-4-hydroxy-L-threonine:2-oxoglutarate aminotransferase, EC 2.6.1.52
   L-Glutamate + 2-Oxo-3-hydroxy-4-phosphobutanoate <=> 2-Oxoglutarate + O-Phospho-4-hydroxy-L-threonine  (cytosol)
   Genes: WP_091143580.1

56. 4-Hydroxy-L-threonine synthase, EC 4.2.3.1
   H2O + O-Phospho-4-hydroxy-L-threonine => 4-Hydroxy-L-threonine + Phosphate  (cytosol)
   Genes: WP_091148995.1

57. 4-Hydroxy-L-threonine kinase, EC 2.7.1
   4-Hydroxy-L-threonine + ATP => ADP + H+ + O-Phospho-4-hydroxy-L-threonine  (cytosol)

58. GDP diphosphokinase, EC 2.7.6.5
   ATP + GDP => AMP + H+ + Guanosine 3',5'-bis(diphosphate)  (cytosol)
   Genes: WP_091145985.1

59. Guanosine-3',5'-bis(diphosphate) 3'-diphosphatase, EC 3.1.7.2
   H2O + Guanosine 3',5'-bis(diphosphate) => GDP + Diphosphate  (cytosol)
   Genes: WP_091146035.1

60. Glutathione oxidoreductase, EC 1.8.1.7
   Oxidized glutathione + H+ + Nicotinamide adenine dinucleotide phosphate - reduced <=> 2 Reduced glutathione + Nicotinamide adenine dinucleotide phosphate  (cytosol)

61. Glutathione hydralase (periplasmic), EC 3.4.19, 3.4.19.13
   Reduced glutathione + H2O => Cys-Gly + L-Glutamate  (periplasm)
   Genes: WP_091150002.1

62. GTP cyclohydrolase I, EC 3.5.4.16
   GTP + H2O => 2-Amino-4-hydroxy-6-(erythro-1,2,3-trihydroxypropyl)dihydropteridine triphosphate + Formate + H+  (cytosol)
   Genes: WP_091150270.1

63. Dihydroneopterin triphosphate pyrophosphatase, EC 3.6.1.67
   2-Amino-4-hydroxy-6-(erythro-1,2,3-trihydroxypropyl)dihydropteridine triphosphate + H2O => Dihydroneopterin monophosphate + H+ + Diphosphate  (cytosol)
   Genes: WP_091151509.1 or WP_091151637.1 or WP_091153964.1 or WP_091156571.1

64. Dihydroneopterin monophosphate dephosphorylase, EC 3.6.1.-
   Dihydroneopterin monophosphate + H2O => Dihydroneopterin + Phosphate  (cytosol)
   Genes: WP_091151637.1 or WP_091153964.1

65. Dihydroneopterin aldolase reversible, EC 4.1.2.25
   Dihydroneopterin <=> 6-hydroxymethyl dihydropterin + Glycolaldehyde  (cytosol)

66. 6-hydroxymethyl-dihydropterin pyrophosphokinase, EC 2.7.6.3
   6-hydroxymethyl dihydropterin + ATP => 6-hydroxymethyl-dihydropterin pyrophosphate + AMP + H+  (cytosol)
   Genes: WP_091152869.1

67. GTP cyclohydrolase II (25drapp), EC 3.5.4.25
   GTP + 3 H2O => 2,5-Diamino-6-(ribosylamino)-4-(3H)-pyrimidinone 5'-phosphate + Formate + 2 H+ + Diphosphate  (cytosol)
   Genes: WP_091154867.1

68. Diaminohydroxyphosphoribosylaminopryrimidine deaminase (25drapp), EC 3.5.4.26
   2,5-Diamino-6-(ribosylamino)-4-(3H)-pyrimidinone 5'-phosphate + H+ + H2O => 5-Amino-6-(5'-phosphoribosylamino)uracil + Ammonium  (cytosol)
   Genes: WP_091143224.1

69. 5-amino-6-(5-phosphoribosylamino)uracil reductase, EC 1.1.1.193
   5-Amino-6-(5'-phosphoribosylamino)uracil + H+ + Nicotinamide adenine dinucleotide phosphate - reduced => 5-Amino-6-(5'-phosphoribitylamino)uracil + Nicotinamide adenine dinucleotide phosphate  (cytosol)
   Genes: WP_091143224.1

70. Pyrimidine phosphatase, EC 3.1.3.-
   5-Amino-6-(5'-phosphoribitylamino)uracil + H2O => 4-(1-D-Ribitylamino)-5-aminouracil + Phosphate  (cytosol)

71. GTP diphosphokinase, EC 2.7.6.5
   ATP + GTP => AMP + Guanosine 3'-diphosphate 5'-triphosphate + H+  (cytosol)
   Genes: WP_091145985.1

72. Guanosine 3'-diphosphate 5'-triphosphate 3'-diphosphatase, EC 3.1.7.2
   Guanosine 3'-diphosphate 5'-triphosphate + H2O => GTP + Diphosphate  (cytosol)
   Genes: WP_091146035.1

73. Guanosine-5'-triphosphate,3'-diphosphate diphosphatase, EC 3.6.1.40
   Guanosine 3'-diphosphate 5'-triphosphate + H2O => H+ + Phosphate + Guanosine 3',5'-bis(diphosphate)  (cytosol)
   Genes: WP_091147681.1

74. Isochorismate synthase, EC 5.4.4.2
   Chorismate <=> Isochorismate  (cytosol)

75. Isochorismatase, EC 3.3.2.1
   H2O + Isochorismate => 2,3-Dihydro-2,3-dihydroxybenzoate + Pyruvate  (cytosol)
   Genes: WP_091151206.1

76. 2,3-dihydro-2,3-dihydroxybenzoate dehydrogenase, EC 1.3.1.28
   2,3-Dihydro-2,3-dihydroxybenzoate + Nicotinamide adenine dinucleotide <=> 2,3-Dihydroxybenzoate + H+ + Nicotinamide adenine dinucleotide - reduced  (cytosol)
   Genes: WP_091156325.1

77. 2,3-dihydroxybenzoate adenylate synthase, EC 2.7.7.58
   2,3-Dihydroxybenzoate + ATP + H+ => (2,3-Dihydroxybenzoyl)adenylate + Diphosphate  (cytosol)

78. Enterochelin synthase
   3 (2,3-Dihydroxybenzoyl)adenylate + 3 L-seryl-AMP => 6 AMP + Enterochelin + 9 H+  (cytosol)
   Genes: WP_091157784.1

79. 2,3-dihydroxybenzoate adenylate synthase, EC 2.7.7.58
   2,3-Dihydroxybenzoate + ATP => (2,3-Dihydroxybenzoyl)adenylate + Diphosphate  (cytosol)

80. Lipoyl(octanoyl) transferase
   H+ + Octanoyl-ACP (n-C8:0ACP) => Acyl carrier protein + Octanoate (protein bound)  (cytosol)
   Genes: WP_091154570.1

81. Lipoate synthase
   [4Fe-4S] iron-sulfur cluster + 2 S-Adenosyl-L-methionine + H+ + Nicotinamide adenine dinucleotide + Octanoate (protein bound) => [2Fe-2S] iron-sulfur cluster + 2 5'-Deoxyadenosine + 2 Fe2+ + Lipoate (protein bound) + 2 L-Methionine + Nicotinamide adenine dinucleotide - reduced  (cytosol)
   Genes: WP_091156113.1

82. Biotin synthase
   [2Fe-2S] iron-sulfur cluster + S-Adenosyl-L-methionine + Dethiobiotin => [2Fe-1S] desulfurated iron-sulfur cluster + Biotin + 5'-Deoxyadenosine + H+ + L-Methionine  (cytosol)
   Genes: WP_091143210.1

83. ISC [2Fe-2S] regeneration
   [2Fe-1S] desulfurated iron-sulfur cluster + IscS with bound sulfur + IscU scaffold protein => 4 H+ + IscS sulfur acceptor protein + IscU with bound [2Fe-2S] cluster  (cytosol)
   Genes: WP_076378185.1 and WP_091144683.1

84. ISC Cysteine desulfuration
   L-Cysteine + IscS sulfur acceptor protein => L-Alanine + IscS with bound sulfur  (cytosol)
   Genes: WP_091144683.1 or WP_091153153.1

85. ISC [2Fe-2S] Synthesis II
   Flavin adenine dinucleotide reduced + 2 Fe2+ + 2 IscS with bound sulfur + IscU with bound [2Fe-2S] cluster => Flavin adenine dinucleotide oxidized + 6 H+ + 2 IscS sulfur acceptor protein + IscU with two bound [2Fe-2S] clusters  (cytosol)

86. ISC [4Fe-4S] Reduction
   Flavin adenine dinucleotide reduced + 2 H+ + IscU with two bound [2Fe-2S] clusters => Flavin adenine dinucleotide oxidized + IscU with bound [4Fe-4S] cluster  (cytosol)
   Genes: WP_076378185.1

87. ISC [4Fe-4S] Transfer
   4 H+ + IscU with bound [4Fe-4S] cluster => [4Fe-4S] iron-sulfur cluster + IscU scaffold protein  (cytosol)
   Genes: WP_076378185.1 and WP_091144685.1

88. ISC [2Fe-2S] Transfer
   4 H+ + IscU with bound [2Fe-2S] cluster => [2Fe-2S] iron-sulfur cluster + IscU scaffold protein  (cytosol)
   Genes: WP_076378185.1 and WP_091144685.1

89. Ferrochelatase, EC 4.99.1.1
   Fe2+ + Protoporphyrin => 2 H+ + Protoheme  (cytosol)
   Genes: WP_091153994.1

90. Sirohydrochlorin ferrochelatase, EC 4.99.1.4
   Fe2+ + Sirohydrochlorin => 3 H+ + Siroheme  (cytosol)
   Genes: WP_091143128.1 or WP_091149855.1

91. 3-methyl-2-oxobutanoate hydroxymethyltransferase, EC 2.1.2.11
   3-Methyl-2-oxobutanoate + H2O + 5,10-Methylenetetrahydrofolate => 2-Dehydropantoate + 5,6,7,8-Tetrahydrofolate  (cytosol)
   Genes: WP_091145753.1

92. 2-dehydropantoate 2-reductase, EC 1.1.1.169
   2-Dehydropantoate + H+ + Nicotinamide adenine dinucleotide phosphate - reduced => Nicotinamide adenine dinucleotide phosphate + (R)-Pantoate  (cytosol)

93. NAD diphosphatase, EC 3.6.1.9
   H2O + Nicotinamide adenine dinucleotide => AMP + 2 H+ + NMN  (cytosol)
   Genes: WP_091145231.1

94. Nicotinamide-nucleotide adenylyltransferase, EC 2.7.7.18
   ATP + H+ + NMN => Nicotinamide adenine dinucleotide + Diphosphate  (cytosol)
   Genes: WP_091150078.1 or WP_091157002.1

95. NAD kinase, EC 2.7.1.23
   ATP + Nicotinamide adenine dinucleotide => ADP + H+ + Nicotinamide adenine dinucleotide phosphate  (cytosol)
   Genes: WP_091145695.1

96. Nicotinamidase, EC 3.5.1.19
   H2O + Nicotinamide => Nicotinate + Ammonium  (cytosol)
   Genes: WP_091147189.1 or WP_091151206.1

97. Ribosylnicotinamide kinase, EC 2.7.1.22
   ATP + N Ribosylnicotinamide C11H15N2O5 => ADP + H+ + NMN  (cytosol)
   Genes: WP_091150078.1

98. (L-seryl)adenylate synthase
   ATP + H+ + L-Serine <=> Diphosphate + L-seryl-AMP  (cytosol)
   Genes: WP_091143398.1

99. Thiamine kinase, EC 2.7.1.89
   ATP + Thiamin => ADP + H+ + Thiamin monophosphate  (cytosol)

100. Thiamine-phosphate kinase, EC 2.7.4.16
   ATP + Thiamin monophosphate => ADP + Thiamine diphosphate  (cytosol)
   Genes: WP_091151346.1

101. Coproporphyrinogen oxidase (O2 required), EC 1.3.3.3
   Coproporphyrinogen III + 2 H+ + O2 => 2 CO2 + 2 H2O + Protoporphyrinogen IX  (cytosol)
   Genes: WP_091142645.1 or WP_091150075.1

102. Protoporphyrinogen oxidase (aerobic), EC 1.3.3.4
   1.5 O2 + Protoporphyrinogen IX => 3 H2O + Protoporphyrin  (cytosol)
   Genes: WP_091143227.1 or WP_091156415.1

103. Oxygen Independent coproporphyrinogen-III oxidase, EC 1.3.99.22
   2 S-Adenosyl-L-methionine + Coproporphyrinogen III => 2 CO2 + 2 5'-Deoxyadenosine + 2 L-Methionine + Protoporphyrinogen IX  (cytosol)
   Genes: WP_091146703.1 or WP_091154045.1

104. Glutamate-1-semialdehyde aminotransferase, EC 5.4.3.8
   L-Glutamate 1-semialdehyde <=> 5-Amino-4-oxopentanoate  (cytosol)
   Genes: WP_091152631.1 or WP_091156648.1

105. Porphobilinogen synthase, EC 4.2.1.24
   2 5-Amino-4-oxopentanoate => H+ + 2 H2O + Porphobilinogen  (cytosol)
   Genes: WP_091156430.1

106. Hydroxymethylbilane synthase, EC 4.3.1.8
   H2O + 4 Porphobilinogen => Hydroxymethylbilane + 4 Ammonium  (cytosol)
   Genes: WP_091156651.1

107. Uroporphyrinogen-III synthase, EC 4.2.1.75
   Hydroxymethylbilane => H2O + Uroporphyrinogen III  (cytosol)
   Genes: WP_091143128.1 or WP_091149855.1

108. Uroporphyrinogen methyltransferase, EC 2.1.1.107
   2 S-Adenosyl-L-methionine + Uroporphyrinogen III => 2 S-Adenosyl-L-homocysteine + Dihydrosirohydrochlorin + H+  (cytosol)
   Genes: WP_091143128.1 or WP_091149855.1 or WP_091151364.1

109. Sirohydrochlorin dehydrogenase (NAD), EC 1.3.1.76
   Dihydrosirohydrochlorin + Nicotinamide adenine dinucleotide => H+ + Nicotinamide adenine dinucleotide - reduced + Sirohydrochlorin  (cytosol)
   Genes: WP_091143128.1 or WP_091149855.1

110. Uroporphyrinogen decarboxylase (uroporphyrinogen III), EC 4.1.1.37
   4 H+ + Uroporphyrinogen III => 4 CO2 + Coproporphyrinogen III  (cytosol)
   Genes: WP_091156419.1

111. Glutamyl-tRNA reductase, EC 1.2.1.70
   L-Glutamyl-tRNA(Glu) + H+ + Nicotinamide adenine dinucleotide phosphate - reduced => L-Glutamate 1-semialdehyde + Nicotinamide adenine dinucleotide phosphate + TRNA (Glu)  (cytosol)
   Genes: WP_091154013.1 or WP_091156434.1

112. Glutamyl-tRNA synthetase, EC 6.1.1.24
   ATP + L-Glutamate + TRNA (Glu) => AMP + L-Glutamyl-tRNA(Glu) + Diphosphate  (cytosol)
   Genes: WP_091151356.1

Genes: WP_091148995.1, WP_091143611.1, WP_091145949.1, WP_091154690.1, WP_091143187.1, WP_091145675.1, WP_091143224.1, WP_091150411.1, WP_091151341.1, WP_091143210.1, WP_091152836.1, WP_091142645.1, WP_091150075.1, WP_091146703.1, WP_091154045.1, WP_091154867.1, WP_091156325.1, WP_091149593.1, WP_091152832.1, WP_091149707.1, WP_091143194.1, WP_091145657.1, WP_091156891.1, WP_091143428.1, WP_091157047.1, WP_091149915.1, WP_091150510.1, WP_091151637.1, WP_091153964.1, WP_091151509.1, WP_091156571.1, WP_091154982.1, WP_091148751.1, WP_091154697.1, WP_091143742.1, WP_091149656.1, WP_091157784.1, WP_091153994.1, WP_091150144.1, WP_091144018.1, WP_091152631.1, WP_091156648.1, WP_091145985.1, WP_091146035.1, WP_091154013.1, WP_091156434.1, WP_091151356.1, WP_091150019.1, WP_091150002.1, WP_091150270.1, WP_091147681.1, WP_091156651.1, WP_091152869.1, WP_091150640.1, WP_091152775.1, WP_076378185.1, WP_091144683.1, WP_091144685.1, WP_091151206.1, WP_091153153.1, WP_091157427.1, WP_091154570.1, WP_091156113.1, WP_091142364.1, WP_091150639.1, WP_091152918.1, WP_091145753.1, WP_091145231.1, WP_091145695.1, WP_091150078.1, WP_091157002.1, WP_091147189.1, WP_091145936.1, WP_091143580.1, WP_091150409.1, WP_091147031.1, WP_091148921.1, WP_091149185.1, WP_091148930.1, WP_091151172.1, WP_091154733.1, WP_091156430.1, WP_091154517.1, WP_091143227.1, WP_091156415.1, WP_091144904.1, WP_091151343.1, WP_091156107.1, WP_091147710.1, WP_091143398.1, WP_091143128.1, WP_091149855.1, WP_091151346.1, WP_091147342.1, WP_091151364.1, WP_091156419.1

Subsystem: Cofactor and Prosthetic Group Biosynthesis